# Vitamin B6 metabolism - Burkholderia metallica
KEGG pathway bmec00750
Organism: Burkholderia metallica (Prokaryotes > Bacteria > Betaproteobacteria > Burkholderia)
Projected from a reference pathway through KEGG orthologs, so not all of it need apply to this organism.
Class: Metabolism > Metabolism of cofactors and vitamins

[Pyridoxal phosphate biosynthesis, erythrose-4P => pyridoxal-P (module M00124, partly present)]
Step 1: D-Erythrose 4-phosphate <=> 4-Phospho-D-erythronate. Reaction R01825. No gene is listed for this step.
Step 2: 4-Phospho-D-erythronate <=> 2-Oxo-3-hydroxy-4-phosphobutanoate. Reaction R04210. No gene is listed for this step.
Step 3: 2-Oxo-3-hydroxy-4-phosphobutanoate <=> O-Phospho-4-hydroxy-L-threonine. O-Phospho-4-hydroxy-L-threonine + 2-Oxoglutarate <=> 2-Oxo-3-hydroxy-4-phosphobutanoate + L-Glutamate (R05085, EC 2.6.1.52). Catalysed by phosphoserine aminotransferase: WJ16_04855.
Step 4: O-Phospho-4-hydroxy-L-threonine => 2-Amino-3-oxo-4-phosphonooxybutyrate. O-Phospho-4-hydroxy-L-threonine + NAD+ <=> 2-Amino-3-oxo-4-phosphonooxybutyrate + NADH + H+ (R05681, EC 1.1.1.262). Catalysed by 4-hydroxythreonine-4-phosphate dehydrogenase: pdxA (WJ16_13900), WJ16_20390.
Step 5: 2-Amino-3-oxo-4-phosphonooxybutyrate => 3-Amino-2-oxopropyl phosphate. 2-Amino-3-oxo-4-phosphonooxybutyrate <=> 3-Amino-2-oxopropyl phosphate + CO2 (R07406, EC 1.1.1.262). Catalysed by 4-hydroxythreonine-4-phosphate dehydrogenase: pdxA, WJ16_20390.
Step 6: 3-Amino-2-oxopropyl phosphate => Pyridoxine phosphate. 3-Amino-2-oxopropyl phosphate + 1-Deoxy-D-xylulose 5-phosphate <=> Pyridoxine phosphate + Orthophosphate + 2 H2O (R05838, EC 2.6.99.2). Catalysed by pyridoxine 5-phosphate synthase: WJ16_05335.
Step 7: Pyridoxine phosphate => Pyridoxal phosphate. Pyridoxine phosphate + Oxygen <=> Hydrogen peroxide + Pyridoxal phosphate (R00278, EC 1.4.3.5). Catalysed by pyridoxamine 5'-phosphate oxidase: WJ16_08680, WJ16_13185, WJ16_21655.

[Further reactions]
O-Phospho-4-hydroxy-L-threonine => 4-Hydroxy-L-threonine. O-Phospho-4-hydroxy-L-threonine + H2O <=> 4-Hydroxy-L-threonine + Orthophosphate (R05086, EC 4.2.3.1). Catalysed by threonine synthase: WJ16_09495.
Pyridoxal => Pyridoxal phosphate. ATP + Pyridoxal <=> ADP + Pyridoxal phosphate (R00174, EC 2.7.1.35). Catalysed by pyridoxine kinase: WJ16_05505.
Pyridoxal phosphate => Pyridoxal. Pyridoxal phosphate + H2O <=> Pyridoxal + Orthophosphate (R00173, EC 3.1.3.74). Catalysed by sugar-phosphatase / pyridoxal phosphatase: WJ16_00845.
Pyridoxine <=> Pyridoxal. Pyridoxine + Oxygen <=> Pyridoxal + Hydrogen peroxide (R01711, EC 1.4.3.5). Catalysed by pyridoxamine 5'-phosphate oxidase: WJ16_08680, WJ16_13185, WJ16_21655.
Pyridoxine => Pyridoxine phosphate. ATP + Pyridoxine <=> ADP + Pyridoxine phosphate (R01909, EC 2.7.1.35). Catalysed by pyridoxine kinase: WJ16_05505.
Pyridoxine phosphate => Pyridoxine. Pyridoxine + Orthophosphate <=> Pyridoxine phosphate + H2O (R01911, EC 3.1.3.74). Catalysed by sugar-phosphatase / pyridoxal phosphatase: WJ16_00845.
Pyridoxamine phosphate => Pyridoxal phosphate. Pyridoxamine phosphate + H2O + Oxygen <=> Pyridoxal phosphate + Ammonia + Hydrogen peroxide (R00277, EC 1.4.3.5). Catalysed by pyridoxamine 5'-phosphate oxidase: WJ16_08680, WJ16_13185, WJ16_21655.
Pyridoxamine <=> Pyridoxal. Pyridoxamine + H2O + Oxygen <=> Pyridoxal + Ammonia + Hydrogen peroxide (R01710, EC 1.4.3.5). Catalysed by pyridoxamine 5'-phosphate oxidase: WJ16_08680, WJ16_13185, WJ16_21655.
Pyridoxamine => Pyridoxamine phosphate. ATP + Pyridoxamine <=> ADP + Pyridoxamine phosphate (R02493, EC 2.7.1.35). Catalysed by pyridoxine kinase: WJ16_05505.
